Organism: Sus scrofa

Ligands in cell-cell communication lists:
- C1QA (Complement C1q subcomponent subunit A): listed by ConnectomeDB2025; inferred from the human pair; PMID 9476117
- IGFBP7: listed by ConnectomeDB2025; inferred from the human pair; PMID 37333140
- IL17D: listed by ConnectomeDB2025; inferred from the human pair; PMID 33852831
- MBL2 (Mannose-binding protein C): listed by ConnectomeDB2025; inferred from the human pair; PMID 9476117
- MMRN2: listed by ConnectomeDB2025; inferred from the human pair; PMID 28671670, 28912033

Receptor: CD93